A KEGG organism pathway
Organism: Massilia violaceinigra (Prokaryotes > Bacteria > Betaproteobacteria > Massilia)
Derived from the reference map by orthology, which does not show that the pathway is active here.
Only part of this genome's gene assignments is listed here.

Reaction sequence 1:
(1) 3-Methyl-2-oxobutanoic acid + Acetyl-CoA => alpha-Isopropylmalate. alpha-Isopropylmalate + CoA <=> Acetyl-CoA + 3-Methyl-2-oxobutanoic acid + H2O (R01213, EC 2.3.3.13). Catalysed by 2-isopropylmalate synthase: CR152_17510.
(2) alpha-Isopropylmalate <=> (2R,3S)-3-Isopropylmalate. alpha-Isopropylmalate <=> 2-Isopropylmaleate + H2O (R03968, EC 4.2.1.33). Catalysed by 3-isopropylmalate/(R)-2-methylmalate dehydratase large subunit: leuC (CR152_16280); 3-isopropylmalate/(R)-2-methylmalate dehydratase small subunit: leuD (CR152_16290). Then: (2R,3S)-3-Isopropylmalate <=> 2-Isopropylmaleate + H2O (R04001, EC 4.2.1.33). Catalysed by 3-isopropylmalate/(R)-2-methylmalate dehydratase large subunit: leuC; 3-isopropylmalate/(R)-2-methylmalate dehydratase small subunit: leuD.
(3) (2R,3S)-3-Isopropylmalate => 4-Methyl-2-oxopentanoate. (2R,3S)-3-Isopropylmalate + NAD+ <=> (2S)-2-Isopropyl-3-oxosuccinate + NADH + H+ (R04426, EC 1.1.1.85). Catalysed by 3-isopropylmalate dehydrogenase: leuB (CR152_16295). Then: 4-Methyl-2-oxopentanoate + CO2 <=> (2S)-2-Isopropyl-3-oxosuccinate (R01652). Non-enzymatic.

Reaction sequence 2 (genes listed for only part of it):
(1) L-Threonine => 2-Oxobutanoate. L-Threonine <=> 2-Oxobutanoate + Ammonia (R00996, EC 4.3.1.19). Catalysed by L-serine/L-threonine ammonia-lyase: CR152_17330.
(2) 2-Oxobutanoate => (S)-2-Aceto-2-hydroxybutanoate. Pyruvate + 2-Oxobutanoate <=> (S)-2-Aceto-2-hydroxybutanoate + CO2 (R08648, EC 2.2.1.6). Catalysed by acetolactate synthase I/II/III large subunit: CR152_07965.
(3) (S)-2-Aceto-2-hydroxybutanoate <=> (R)-3-Hydroxy-3-methyl-2-oxopentanoate. Reaction R05069.
(4) (R)-3-Hydroxy-3-methyl-2-oxopentanoate <=> (R)-2,3-Dihydroxy-3-methylpentanoate. Reaction R05068.
(5) (R)-2,3-Dihydroxy-3-methylpentanoate => (S)-3-Methyl-2-oxopentanoic acid. (R)-2,3-Dihydroxy-3-methylpentanoate <=> (S)-3-Methyl-2-oxopentanoic acid + H2O (R05070, EC 4.2.1.9). Catalysed by dihydroxy-acid dehydratase: ilvD (CR152_13915).
(6) (S)-3-Methyl-2-oxopentanoic acid => L-Isoleucine. Reaction R02199.

Reaction sequence 3 (genes listed for only part of it):
(1) Pyruvate => (R)-2-Methylmalate. Reaction R07399.
(2) (R)-2-Methylmalate => 2-Methylmaleate. (R)-2-Methylmalate <=> 2-Methylmaleate + H2O (R03896, EC 4.2.1.35). Catalysed by 3-isopropylmalate/(R)-2-methylmalate dehydratase large subunit: leuC; 3-isopropylmalate/(R)-2-methylmalate dehydratase small subunit: leuD.
(3) 2-Methylmaleate => D-erythro-3-Methylmalate. 2-Methylmaleate + H2O <=> D-erythro-3-Methylmalate (R03898, EC 4.2.1.35). Catalysed by 3-isopropylmalate/(R)-2-methylmalate dehydratase large subunit: leuC; 3-isopropylmalate/(R)-2-methylmalate dehydratase small subunit: leuD.
(4) D-erythro-3-Methylmalate => 2-Oxobutanoate. 2-Oxobutanoate + CO2 + NADH + H+ <=> D-erythro-3-Methylmalate + NAD+ (R00994, EC 1.1.1.85). Catalysed by 3-isopropylmalate dehydrogenase: leuB.

Further reactions:
  Pyruvate => (S)-2-Acetolactate. (S)-2-Acetolactate + CO2 <=> 2 Pyruvate (R00226, EC 2.2.1.6). Catalysed by acetolactate synthase I/II/III large subunit: CR152_07965.
  (R)-2,3-Dihydroxy-3-methylbutanoate => 3-Methyl-2-oxobutanoic acid. (R)-2,3-Dihydroxy-3-methylbutanoate <=> 3-Methyl-2-oxobutanoic acid + H2O (R04441, EC 4.2.1.9). Catalysed by dihydroxy-acid dehydratase: ilvD.
  3-Methyl-2-oxobutanoic acid <=> L-Valine. L-Valine + Pyruvate <=> 3-Methyl-2-oxobutanoic acid + L-Alanine (R01215, EC 2.6.1.66). Catalysed by alanine-synthesizing transaminase: CR152_16550.

The pathway described above: Valine, leucine and isoleucine biosynthesis - Massilia violaceinigra
KEGG pathway mass00290
Class: Metabolism > Amino acid metabolism

Modules complete in this genome:
  Valine/isoleucine biosynthesis, pyruvate => valine / 2-oxobutanoate => isoleucine (M00019)
  Isoleucine biosynthesis, threonine => 2-oxobutanoate => isoleucine (M00570)
  Leucine biosynthesis, 2-oxoisovalerate => 2-oxoisocaproate (M00432)
